# Arginine and proline metabolism - Primulina huaijiensis
KEGG pathway phua00330
Organism: Primulina huaijiensis (Eukaryotes > Plants > Eudicots > African violet family)
Projected from a reference pathway through KEGG orthologs, so not all of it need apply to this organism.
Only part of this genome's gene assignments is listed here.
Class: Metabolism > Amino acid metabolism

Proline biosynthesis, glutamate => proline (module M00015, complete in this genome)
1) L-Glutamate => L-Glutamyl 5-phosphate. ATP + L-Glutamate <=> ADP + L-Glutamyl 5-phosphate (R00239, EC 2.7.2.11). Catalysed by delta-1-pyrroline-5-carboxylate synthetase: 140960904, 140982709.
2) L-Glutamyl 5-phosphate => L-Glutamate 5-semialdehyde. L-Glutamate 5-semialdehyde + Orthophosphate + NADP+ <=> L-Glutamyl 5-phosphate + NADPH + H+ (R03313, EC 1.2.1.41). Catalysed by delta-1-pyrroline-5-carboxylate synthetase: 140960904, 140982709.
3) L-Glutamate 5-semialdehyde <=> (S)-1-Pyrroline-5-carboxylate. L-Glutamate 5-semialdehyde <=> (S)-1-Pyrroline-5-carboxylate + H2O (R03314). Non-enzymatic.
4) (S)-1-Pyrroline-5-carboxylate <=> L-Proline. L-Proline + NADP+ <=> (S)-1-Pyrroline-5-carboxylate + NADPH + H+ (R01251, EC 1.5.1.2). Catalysed by pyrroline-5-carboxylate reductase: 140963411.

Polyamine biosynthesis, arginine => agmatine => putrescine => spermidine (module M00133, partly present)
1) L-Arginine => Agmatine. L-Arginine <=> Agmatine + CO2 (R00566, EC 4.1.1.19). Catalysed by arginine decarboxylase: 140983816, 140987408.
2) Agmatine => Putrescine. Reaction R01157.
3) New starting compound: S-Adenosyl-L-methionine => S-Adenosylmethioninamine. S-Adenosyl-L-methionine + H+ <=> S-Adenosylmethioninamine + CO2 (R00178, EC 4.1.1.50). Catalysed by S-adenosylmethionine decarboxylase: 140974409, 140976156, 140985021, 140988224.
4) S-Adenosylmethioninamine + Putrescine => Spermidine. S-Adenosylmethioninamine + Putrescine <=> 5'-Methylthioadenosine + Spermidine (R01920, EC 2.5.1.16). Catalysed by spermidine synthase: 140969973, 140973766, 140983146, 140990248.

Proline metabolism (module M00972, partly present)
1) L-Ornithine <=> L-Glutamate 5-semialdehyde. L-Ornithine + 2-Oxoglutarate <=> L-Glutamate 5-semialdehyde + L-Glutamate (R00667, EC 2.6.1.13). Catalysed by ornithine--oxo-acid transaminase: 140964991.
2) L-Glutamate 5-semialdehyde <=> (S)-1-Pyrroline-5-carboxylate. L-Glutamate 5-semialdehyde <=> (S)-1-Pyrroline-5-carboxylate + H2O (R03314). Non-enzymatic.
3) (S)-1-Pyrroline-5-carboxylate <=> L-Proline. L-Proline + NAD+ <=> (S)-1-Pyrroline-5-carboxylate + NADH + H+ (R01248, EC 1.5.1.2). Catalysed by pyrroline-5-carboxylate reductase: 140963411. Alternatively: Reaction R01251 (140963411), as in step 4 of module M00015.
4) L-Proline => (S)-1-Pyrroline-5-carboxylate. Reaction R01253.

Further reactions
  N4-Acetylaminobutanal => 4-Acetamidobutanoate. N4-Acetylaminobutanal + NAD+ + H2O <=> 4-Acetamidobutanoate + NADH + H+ (R05050, EC 1.2.1.3). Catalysed by aldehyde dehydrogenase (NAD+): 140959830, 140960117, 140961902, 140961953, 140964432, 140983160, 140991154; aldehyde dehydrogenase family 7 member A1: 140986367.
  L-Glutamate 5-semialdehyde => L-Glutamate. L-Glutamate 5-semialdehyde + NADP+ + H2O <=> L-Glutamate + NADPH + H+ (R13148, EC 1.2.1.88). Catalysed by 1-pyrroline-5-carboxylate dehydrogenase: 140956314, 140975537.
  L-Arginine => L-Ornithine. L-Arginine + H2O <=> L-Ornithine + Urea (R00551, EC 3.5.3.1). Catalysed by arginase: 140956315.
  4-Guanidinobutanamide => 4-Guanidinobutanoate. 4-Guanidinobutanamide + H2O <=> 4-Guanidinobutanoate + Ammonia (R03180, EC 3.5.1.4). Catalysed by amidase: 140982400, 140988683.
  Agmatine => N-Carbamoylputrescine. Agmatine + H2O <=> N-Carbamoylputrescine + Ammonia (R01416, EC 3.5.3.12). Catalysed by agmatine deiminase: 140959129.
  N-Carbamoylputrescine => Putrescine. N-Carbamoylputrescine + H2O <=> Putrescine + CO2 + Ammonia (R01152, EC 3.5.1.53). Catalysed by N-carbamoylputrescine amidase: 140978694.
  4-Aminobutyraldehyde => 4-Aminobutanoate. 4-Aminobutyraldehyde + NADP+ + H2O <=> 4-Aminobutanoate + NADPH + H+ (R01986, EC 1.2.1.3). Catalysed by aldehyde dehydrogenase (NAD+): 140959830, 140960117, 140961902, 140961953, 140964432, 140983160, 140991154; aldehyde dehydrogenase family 7 member A1: 140986367.
  4-Aminobutyraldehyde => 4-Aminobutanoate. 4-Aminobutyraldehyde + NAD+ + H2O <=> 4-Aminobutanoate + NADH + H+ (R02549, EC 1.2.1.3). Catalysed by aldehyde dehydrogenase (NAD+): 140959830, 140960117, 140961902, 140961953, 140964432, 140983160, 140991154; aldehyde dehydrogenase family 7 member A1: 140986367.
  Spermidine => 4-Aminobutyraldehyde. Spermidine + Oxygen + H2O <=> 1,3-Diaminopropane + 4-Aminobutyraldehyde + Hydrogen peroxide (R01914, EC 1.5.3.14). Catalysed by polyamine oxidase: 140984021.
  Spermine => Spermidine. Spermine + Oxygen + H2O <=> Spermidine + 3-Aminopropanal + Hydrogen peroxide (R09076, EC 1.5.3.16, 1.5.3.17). Catalysed by spermine oxidase: 140971425; polyamine oxidase: 140984021; polyamine oxidase: 140968979, 140970944, 140988032, 140988053.
  Spermidine => Putrescine. Spermidine + Oxygen + H2O <=> Putrescine + 3-Aminopropanal + Hydrogen peroxide (R09077, EC 1.5.3.17). Catalysed by polyamine oxidase: 140968979, 140970944, 140988032, 140988053.
  L-Glutamate 5-semialdehyde => L-Glutamate. L-Glutamate 5-semialdehyde + NAD+ + H2O <=> L-Glutamate + NADH + H+ (R00245, EC 1.2.1.88). Catalysed by 1-pyrroline-5-carboxylate dehydrogenase: 140956314, 140975537.
  (S)-1-Pyrroline-5-carboxylate => L-Glutamate. (S)-1-Pyrroline-5-carboxylate + NAD+ + 2 H2O <=> L-Glutamate + NADH + H+ (R00707, EC 1.2.1.88). Catalysed by 1-pyrroline-5-carboxylate dehydrogenase: 140956314, 140975537.
  L-Proline => Hydroxyproline. L-Proline + 2-Oxoglutarate + Oxygen <=> Hydroxyproline + Succinate + CO2 (R01252, EC 1.14.11.2). Catalysed by prolyl 4-hydroxylase: 140961328, 140962871, 140965056, 140970933, 140974457, 140975188, 140976138, 140987962.
  L-1-Pyrroline-3-hydroxy-5-carboxylate => Hydroxyproline. Hydroxyproline + NAD+ <=> L-1-Pyrroline-3-hydroxy-5-carboxylate + NADH + H+ (R03291, EC 1.5.1.2). Catalysed by pyrroline-5-carboxylate reductase: 140963411.
  L-1-Pyrroline-3-hydroxy-5-carboxylate => Hydroxyproline. Hydroxyproline + NADP+ <=> L-1-Pyrroline-3-hydroxy-5-carboxylate + NADPH + H+ (R03293, EC 1.5.1.2). Catalysed by pyrroline-5-carboxylate reductase: 140963411.
  L-4-Hydroxyglutamate semialdehyde => L-erythro-4-Hydroxyglutamate. L-erythro-4-Hydroxyglutamate + NADH + H+ <=> L-4-Hydroxyglutamate semialdehyde + NAD+ + H2O (R05051, EC 1.2.1.88). Catalysed by 1-pyrroline-5-carboxylate dehydrogenase: 140956314, 140975537.
  L-erythro-4-Hydroxyglutamate => (4R)-4-Hydroxy-2-oxoglutarate. L-erythro-4-Hydroxyglutamate + 2-Oxoglutarate <=> (4R)-4-Hydroxy-2-oxoglutarate + L-Glutamate (R05052, EC 2.6.1.1). Catalysed by aspartate aminotransferase, chloroplastic: 140967048; aspartate aminotransferase, cytoplasmic: 140984823, 140987879; aspartate aminotransferase, mitochondrial: 140977728.
  L-1-Pyrroline-3-hydroxy-5-carboxylate => L-erythro-4-Hydroxyglutamate. L-1-Pyrroline-3-hydroxy-5-carboxylate + NAD+ + 2 H2O <=> L-erythro-4-Hydroxyglutamate + NADH + H+ (R04444, EC 1.2.1.88). Catalysed by 1-pyrroline-5-carboxylate dehydrogenase: 140956314, 140975537.
  L-1-Pyrroline-3-hydroxy-5-carboxylate => L-erythro-4-Hydroxyglutamate. L-1-Pyrroline-3-hydroxy-5-carboxylate + NADP+ + 2 H2O <=> L-erythro-4-Hydroxyglutamate + NADPH + H+ (R04445, EC 1.2.1.88). Catalysed by 1-pyrroline-5-carboxylate dehydrogenase: 140956314, 140975537.
  1-Pyrroline-2-carboxylate => L-Proline. L-Proline + NAD+ <=> 1-Pyrroline-2-carboxylate + NADH + H+ (R01246, EC 1.5.1.1). Catalysed by 1-piperideine-2-carboxylate/1-pyrroline-2-carboxylate reductase [NAD(P)H]: 140990488.
  1-Pyrroline-2-carboxylate => L-Proline. L-Proline + NADP+ <=> 1-Pyrroline-2-carboxylate + NADPH + H+ (R01249, EC 1.5.1.1). Catalysed by 1-piperideine-2-carboxylate/1-pyrroline-2-carboxylate reductase [NAD(P)H]: 140990488.
  Peptide => L-Proline. Peptide + H2O <=> L-Proline + Peptide (R00135, EC 3.4.11.5). Catalysed by proline iminopeptidase: 140969649.

Modules complete in this genome
  Proline biosynthesis, glutamate => proline (M00015)
